Dlx6
Organism: Mus musculus (translated from human by orthology)
Evidence: text mining, prediction, high-throughput screens or automatic expansion of pathway diagrams; not curated as such by hand
Identifier: P70397
Protein name: Homeobox protein DLX-6

Text-mined or predicted regulation:
Dlx5 (Homeobox protein DLX-5) induces transcription of Dlx6 [ExTRI; PMID 18326838, 20702565]
Dlx1 (Homeobox protein DLX-1) represses transcription of Dlx6 [GEREDB; PMID 14769946]
Dlx2 (Homeobox protein DLX-2) induces transcription of Dlx6 [GEREDB; PMID 14769946]
Transcription factors without a cited paper, each regulates transcription of Dlx6: Ctbp2, Suz12, Tcf12 [ENCODE-proximal]; Ctcf, Egr1 [PAZAR, DoRothEA confidence D]; Pcgf2 [ReMap, DoRothEA confidence D]